L-valine biosynthesis in Hyphomonas atlantica

Class: Amino-acid biosynthesis. Proteins placed by automatic annotation (unreviewed entries).

Sub-pathway: L-valine from pyruvate
Step 1 of 4: acetolactate synthase (EC 2.2.1.6). Genes: HY36_01080 (A0A059EBC4), HY36_01075 (A0A059EBM8)
  2 pyruvate + H(+) = (2S)-2-acetolactate + CO2 [RHEA:25249]
Step 2 of 4: ketol-acid reductoisomerase (NADP(+)) (EC 1.1.1.86); ketol-acid reductoisomerase [NAD(P)(+)] (EC 1.1.1.383). Genes: ilvC (HY36_01090, A0A059EBH6)
  (2R)-2,3-dihydroxy-3-methylbutanoate + NADP(+) = (2S)-2-acetolactate + NADPH + H(+) [RHEA:22068]
  (2R,3R)-2,3-dihydroxy-3-methylpentanoate + NADP(+) = (S)-2-ethyl-2-hydroxy-3-oxobutanoate + NADPH + H(+) [RHEA:13493]
Step 3 of 4: dihydroxy-acid dehydratase (EC 4.2.1.9). Genes: ilvD (HY36_05800, A0A059E0R6)
  (2R)-2,3-dihydroxy-3-methylbutanoate = 3-methyl-2-oxobutanoate + H2O [RHEA:24809]
  (2R,3R)-2,3-dihydroxy-3-methylpentanoate = (S)-3-methyl-2-oxopentanoate + H2O [RHEA:27694]
Step 4 of 4: branched-chain-amino-acid transaminase (EC 2.6.1.42). Genes: ilvE (HY36_09260, A0A059DXD0)
  L-isoleucine + 2-oxoglutarate = (S)-3-methyl-2-oxopentanoate + L-glutamate [RHEA:24801]
  L-valine + 2-oxoglutarate = 3-methyl-2-oxobutanoate + L-glutamate [RHEA:24813]
  L-leucine + 2-oxoglutarate = 4-methyl-2-oxopentanoate + L-glutamate [RHEA:18321]
